Acsm5
Organism: Mus musculus (translated from human by orthology)
Evidence: text mining, prediction, high-throughput screens or automatic expansion of pathway diagrams; not curated as such by hand
Identifier: Q8BGA8
Protein name: Acyl-coenzyme A synthetase ACSM5, mitochondrial

Text-mined or predicted regulation:
- Transcription factors without a cited paper, each regulates transcription of Acsm5: Cebpa [ARACNe-GTEx, PAZAR, DoRothEA confidence D]; E2f1 [RegNetwork, TRED, DoRothEA confidence D]; Hnf4a, Tfap2c [PAZAR, DoRothEA confidence D]